phospholipid desaturation

Organism: Eutrema salsugineum
Source: EsalsugineumCyc enzyme list, placed on PMN pathways by enzyme name (computationally predicted pathway/genome database)

Identifier: PWY-762
Synonyms: fatty acid desaturation; polyunsaturated phospholipid biosynthesis
Pathway class: Phospholipid Biosynthesis
Evidence in the reference record: experimental
References: PMID 10677432

Summary (from the reference record of this pathway):
Fatty acids constitute a major component of plant membranes in the form of glycerolipids, mainly phosphoglycerolipids and glycosylglycerolipids. The majority of them have C16 or C18 carbon chains and are attached to the sn-1 and sn-2 positions of the glycerol backbone. In Arabidopsis, the major fatty acids are C16:0, C16:1, C16:2, C16:3, C18:1, C18:2, and C18:3. Unsaturated fatty acids are significant to membrane functions such as photosynthesis and cold tolerance. C16:3 and C18:3 together make up more than 90% of the fatty acid content of monogalactosyldiacylglycerol (MGDG), a major glycosylglycerolipid of leaf chloroplast membranes. C18:1 is desaturated from C18:0 in the form of stearoyl-ACP (oleate biosynthesis I (plants)) and is subsequently incorporated into glycerolipids. The rest of the unsaturated fatty acids, C16:1, C16:2, C16:3, C18:2 and C18:3, on the other hand, are desaturated from C16:0 or C18:1 after C16:0 and C18:1 are incorporated into glycerolipids. These latter desaturation processes are catalyzed by membrane-bound fatty acid desaturases, and occur in chloroplasts and ER. Fatty acid desaturation is best studied in Arabidopsis using desaturase mutants. The desaturation of phosphatidylglycerol occurs in the chloroplast, and the desaturation of phosphatidylcholine occurs in the ER. Note that desaturation occurs on both sn-1 and sn-2 acyl chains, and that the order of the desaturation steps on one chain versus the other is not known. Here, all the possible steps are presented.

Reactions in order:
1. 1-oleoyl-2-oleoyl-phosphatidylcholine + dioxygen + 2 ferrocytochrome b5 + 2 H+ => 1-linoleoyl-2-oleoyl-phosphatidylcholine + 2 H2O + 2 ferricytochrome b5 (EC 1.14.19.22; RXN-8320)
   no enzyme is linked to this step in the database
2. 1-linoleoyl-2-oleoyl-phosphatidylcholine + dioxygen + 2 ferrocytochrome b5 + 2 H+ => 1-α-linolenoyl-2-oleoyl-phosphatidylcholine + 2 H2O + 2 ferricytochrome b5 (EC 1.14.19.25; RXN-8321)
   no enzyme is linked to this step in the database
3. 1-α-linolenoyl-2-oleoyl-phosphatidylcholine + dioxygen + 2 ferrocytochrome b5 + 2 H+ => 1-α-linolenoyl-2-linoleoyl-phosphatidylcholine + 2 H2O + 2 ferricytochrome b5 (EC 1.14.19.22; RXN-8330)
   no enzyme is linked to this step in the database
4. 1-oleoyl-2-oleoyl-phosphatidylcholine + dioxygen + 2 ferrocytochrome b5 + 2 H+ => 1-oleoyl-2-linoleoyl-phosphatidylcholine + 2 H2O + 2 ferricytochrome b5 (EC 1.14.19.22; RXN-8327)
   no enzyme is linked to this step in the database
5. 1-oleoyl-2-linoleoyl-phosphatidylcholine + dioxygen + 2 ferrocytochrome b5 + 2 H+ => 1-linoleoyl-2-linoleoyl-phosphatidylcholine + 2 H2O + 2 ferricytochrome b5 (EC 1.14.19.22; RXN-8322)
   no enzyme is linked to this step in the database
6. 1-linoleoyl-2-linoleoyl-phosphatidylcholine + dioxygen + 2 ferrocytochrome b5 + 2 H+ => 1-α-linolenoyl-2-linoleoyl-phosphatidylcholine + 2 H2O + 2 ferricytochrome b5 (EC 1.14.19.25; RXN-8323)
   no enzyme is linked to this step in the database
7. 1-α-linolenoyl-2-linoleoyl-phosphatidylcholine + dioxygen + 2 ferrocytochrome b5 + 2 H+ => 1-α-linolenoyl-2-α-linolenoyl-phosphatidylcholine + 2 H2O + 2 ferricytochrome b5 (EC 1.14.19.25; RXN-8331)
   no enzyme is linked to this step in the database
   follows step 3
8. 1-oleoyl-2-linoleoyl-phosphatidylcholine + dioxygen + 2 ferrocytochrome b5 + 2 H+ => 1-oleoyl-2-α-linolenoyl-phosphatidylcholine + 2 H2O + 2 ferricytochrome b5 (EC 1.14.19.25; RXN-8326)
   no enzyme is linked to this step in the database
   follows step 4
9. 1-oleoyl-2-α-linolenoyl-phosphatidylcholine + dioxygen + 2 ferrocytochrome b5 + 2 H+ => 1-linoleoyl-2-α-linolenoyl-phosphatidylcholine + 2 H2O + 2 ferricytochrome b5 (EC 1.14.19.22; RXN-8324)
   no enzyme is linked to this step in the database
10. 1-linoleoyl-2-oleoyl-phosphatidylcholine + dioxygen + 2 ferrocytochrome b5 + 2 H+ => 1-linoleoyl-2-linoleoyl-phosphatidylcholine + 2 H2O + 2 ferricytochrome b5 (EC 1.14.19.22; RXN-8328)
   no enzyme is linked to this step in the database
   follows step 1
11. 1-linoleoyl-2-linoleoyl-phosphatidylcholine + dioxygen + 2 ferrocytochrome b5 + 2 H+ => 1-linoleoyl-2-α-linolenoyl-phosphatidylcholine + 2 H2O + 2 ferricytochrome b5 (EC 1.14.19.25; RXN-8329)
   no enzyme is linked to this step in the database
   follows step 5
12. 1-linoleoyl-2-α-linolenoyl-phosphatidylcholine + dioxygen + 2 ferrocytochrome b5 + 2 H+ => 1-α-linolenoyl-2-α-linolenoyl-phosphatidylcholine + 2 H2O + 2 ferricytochrome b5 (EC 1.14.19.25; RXN-8325)
   no enzyme is linked to this step in the database
   follows step 9
13. 1-oleoyl-2-palmitoyl-phosphatidylglycerol + dioxygen + 2 reduced ferredoxin [iron-sulfur] cluster + 2 H+ => 1-linoleoyl-2-palmitoyl-phosphatidylglycerol + 2 H2O + 2 oxidized ferredoxin [iron-sulfur] cluster (EC 1.14.19.23; RXN-8316)
   enzyme: 1-18:1-2-16:0-phosphatidylglycerol desaturase, encoded by THHALV10025879M.G, THHALV10027264M.G, THHALV10026787M.G
14. 1-linoleoyl-2-palmitoyl-phosphatidylglycerol + dioxygen + 2 reduced ferredoxin [iron-sulfur] cluster + 2 H+ => 1-α-linolenoyl-2-palmitoyl-phosphatidylglycerol + 2 H2O + 2 oxidized ferredoxin [iron-sulfur] cluster (EC 1.14.19.35; RXN-8317)
   enzyme: 1-18:2-2-16:0-phosphatidylglycerol desaturase, encoded by THHALV10025879M.G, THHALV10027264M.G, THHALV10026787M.G
15. 1-α-linolenoyl-2-palmitoyl-phosphatidylglycerol + dioxygen + 2 reduced ferredoxin [iron-sulfur] cluster + 2 H+ => 1-α-linolenoyl-2-(3E)-hexadecenoyl-phosphatidylglycerol + 2 H2O + 2 oxidized ferredoxin [iron-sulfur] cluster (EC 1.14.19.43; RXN-8319)
   enzyme: 1-18:3-2-16:0-phosphatidylglycerol desaturase, encoded by THHALV10025879M.G, THHALV10027264M.G, THHALV10026787M.G
16. 1-oleoyl-2-palmitoyl-phosphatidylglycerol + dioxygen + 2 reduced ferredoxin [iron-sulfur] cluster + 2 H+ => 1-oleoyl-2-(3E)-hexadecenoyl-phosphatidylglycerol + 2 H2O + 2 oxidized ferredoxin [iron-sulfur] cluster (EC 1.14.19.43; RXN-1725)
   enzyme: 1-18:1-2-16:0-phosphatidylglycerol desaturase, encoded by THHALV10025879M.G, THHALV10027264M.G, THHALV10026787M.G
17. 1-oleoyl-2-(3E)-hexadecenoyl-phosphatidylglycerol + dioxygen + 2 reduced ferredoxin [iron-sulfur] cluster + 2 H+ => 1-linoleoyl-2-(3E)-hexadecenoyl-phosphatidylglycerol + 2 H2O + 2 oxidized ferredoxin [iron-sulfur] cluster (EC 1.14.19.23; RXN-1726)
   no enzyme is linked to this step in the database
18. 1-linoleoyl-2-palmitoyl-phosphatidylglycerol + dioxygen + 2 reduced ferredoxin [iron-sulfur] cluster + 2 H+ => 1-linoleoyl-2-(3E)-hexadecenoyl-phosphatidylglycerol + 2 H2O + 2 oxidized ferredoxin [iron-sulfur] cluster (EC 1.14.19.43; RXN-8318)
   enzyme: 1-18:2-2-16:0-phosphatidylglycerol desaturase, encoded by THHALV10025879M.G, THHALV10027264M.G, THHALV10026787M.G
   follows step 13
19. 1-linoleoyl-2-(3E)-hexadecenoyl-phosphatidylglycerol + dioxygen + 2 reduced ferredoxin [iron-sulfur] cluster + 2 H+ => 1-α-linolenoyl-2-(3E)-hexadecenoyl-phosphatidylglycerol + 2 H2O + 2 oxidized ferredoxin [iron-sulfur] cluster (EC 1.14.19.35; RXN-1727)
   no enzyme is linked to this step in the database
   follows step 17
20. 1-palmitoyl-2-oleoyl-phosphatidylcholine + dioxygen + 2 ferrocytochrome b5 + 2 H+ => 1-palmitoyl-2-linoleoyl-phosphatidylcholine + 2 H2O + 2 ferricytochrome b5 (EC 1.14.19.22; RXN-8360)
   no enzyme is linked to this step in the database
21. 1-palmitoyl-2-linoleoyl-phosphatidylcholine + dioxygen + 2 ferrocytochrome b5 + 2 H+ => 1-palmitoyl-2-α-linolenoyl-phosphatidylcholine + 2 H2O + 2 ferricytochrome b5 (EC 1.14.19.25; RXN-8361)
   no enzyme is linked to this step in the database

Genes (3): THHALV10025879M.G, THHALV10027264M.G, THHALV10026787M.G
